Glycerophospholipid metabolism - Geobacillus genomosp. 3
KEGG pathway gjf00564
Organism: Geobacillus genomosp. 3 (Prokaryotes > Bacteria > Bacilli > Geobacillus)
Projected from a reference pathway through KEGG orthologs, so not all of it need apply to this organism.
Class: Metabolism > Lipid metabolism

[Phosphatidylethanolamine (PE) biosynthesis, PA => PS => PE (module M00093, complete in this genome)]
(1) Phosphatidate => CDP-diacylglycerol. CTP + Phosphatidate <=> Diphosphate + CDP-diacylglycerol (R01799, EC 2.7.7.41). Catalysed by phosphatidate cytidylyltransferase: M493_06365.
(2) CDP-diacylglycerol => Phosphatidylserine. CDP-diacylglycerol + L-Serine <=> CMP + Phosphatidylserine (R01800, EC 2.7.8.8). Catalysed by CDP-diacylglycerol---serine O-phosphatidyltransferase: M493_13115.
(3) Phosphatidylserine => Phosphatidylethanolamine. Phosphatidylserine <=> Phosphatidylethanolamine + CO2 (R02055, EC 4.1.1.65). Catalysed by phosphatidylserine decarboxylase: M493_13110.

[Further reactions]
  1,2-Diacyl-sn-glycerol => Phosphatidate. ATP + 1,2-Diacyl-sn-glycerol <=> ADP + Phosphatidate (R02240, EC 2.7.1.107). Catalysed by diacylglycerol kinase (ATP): M493_02025.
  sn-Glycero-3-phosphocholine => sn-Glycerol 3-phosphate + Choline. sn-Glycero-3-phosphocholine + H2O <=> Choline + sn-Glycerol 3-phosphate (R01030, EC 3.1.4.46). Catalysed by glycerophosphoryl diester phosphodiesterase: M493_09360, M493_12365.
  sn-Glycerol 3-phosphate <=> Glycerone phosphate. sn-Glycerol 3-phosphate + NAD+ <=> Glycerone phosphate + NADH + H+ (R00842, EC 1.1.1.94). Catalysed by glycerol-3-phosphate dehydrogenase (NAD(P)+): gpsA (M493_11415).
  1-Acyl-sn-glycerol 3-phosphate => Phosphatidate. Phosphatidate + CoA <=> 1-Acyl-sn-glycerol 3-phosphate + Acyl-CoA (R02241, EC 2.3.1.51). Catalysed by 1-acyl-sn-glycerol-3-phosphate acyltransferase: M493_11485.
  Glycerone phosphate => sn-Glycerol 1-phosphate. sn-Glycerol 1-phosphate + NAD+ <=> Glycerone phosphate + NADH + H+ (R05679, EC 1.1.1.261). Catalysed by glycerol-1-phosphate dehydrogenase [NAD(P)+]: M493_09805.
  sn-Glycerol 1-phosphate => Heptaprenylglyceryl phosphate. sn-Glycerol 1-phosphate + all-trans-Heptaprenyl diphosphate <=> Heptaprenylglyceryl phosphate + Diphosphate (R12699, EC 2.5.1.-). Catalysed by heptaprenylglyceryl phosphate synthase: M493_01760.
  Heptaprenylglycerol => Diacetylheptaprenylglycerol. Heptaprenylglycerol + 2 Acetyl-CoA <=> Diacetylheptaprenylglycerol + 2 CoA (R12701, EC 2.3.1.-). Catalysed by heptaprenylglycerol acetyltransferase: M493_16050.
  Glycerone phosphate => sn-Glycerol 1-phosphate. sn-Glycerol 1-phosphate + NADP+ <=> Glycerone phosphate + NADPH + H+ (R05680, EC 1.1.1.261). Catalysed by glycerol-1-phosphate dehydrogenase [NAD(P)+]: M493_09805.
  sn-Glycerol 3-phosphate <=> Glycerone phosphate. sn-Glycerol 3-phosphate + NADP+ <=> Glycerone phosphate + NADPH + H+ (R00844, EC 1.1.1.94). Catalysed by glycerol-3-phosphate dehydrogenase (NAD(P)+): gpsA.
  sn-Glycerol 3-phosphate <=> Glycerone phosphate. sn-Glycerol 3-phosphate + FAD <=> Glycerone phosphate + FADH2 (R00848, EC 1.1.5.3). Catalysed by glycerol-3-phosphate dehydrogenase: M493_11070.
  sn-Glycerol 3-phosphate => 1-Acyl-sn-glycerol 3-phosphate. Acyl phosphate + sn-Glycerol 3-phosphate <=> 1-Acyl-sn-glycerol 3-phosphate + Orthophosphate (R12241, EC 2.3.1.275). Catalysed by acyl phosphate:glycerol-3-phosphate acyltransferase: M493_09130.
  sn-Glycero-3-phosphoethanolamine => Ethanolamine + sn-Glycerol 3-phosphate. sn-Glycero-3-phosphoethanolamine + H2O <=> Ethanolamine + sn-Glycerol 3-phosphate (R01470, EC 3.1.4.46). Catalysed by glycerophosphoryl diester phosphodiesterase: M493_09360, M493_12365.
  CDP-diacylglycerol => Phosphatidylglycerophosphate. CDP-diacylglycerol + sn-Glycerol 3-phosphate <=> CMP + Phosphatidylglycerophosphate (R01801, EC 2.7.8.5). Catalysed by CDP-diacylglycerol---glycerol-3-phosphate 3-phosphatidyltransferase: M493_06565.
  Phosphatidylglycerol => Cardiolipin. 2 Phosphatidylglycerol <=> Cardiolipin + Glycerol (R07390, EC 2.7.8.-). Catalysed by cardiolipin synthase A/B: M493_04205, M493_17775.

[Compounds on the reference map, across all species]
Acyl-CoA; L-Serine; Acetaldehyde; sn-Glycerol 3-phosphate; Glycerone phosphate; Choline; Phosphatidylcholine; Ethanolamine; CDP-diacylglycerol; CDP-choline; Phosphatidylglycerol; Ethanolamine phosphate; Phosphatidylethanolamine; Phosphatidate; CDP-glycerol; CDP-ethanolamine; Choline phosphate; sn-Glycerol 1-phosphate; 1,2-Diacyl-sn-glycerol; sn-Glycero-3-phosphocholine; 1-Acyl-sn-glycerol 3-phosphate; 1-Phosphatidyl-D-myo-inositol; N-Methylethanolamine phosphate; sn-Glycero-3-phosphoethanolamine; Phosphatidyl-N-methylethanolamine; Acetylcholine; Phosphatidylserine; Acylglycerone phosphate; 1-Acylglycerophosphoinositol; L-Serine-phosphoethanolamine; Phosphatidylglycerophosphate; 2-Acyl-sn-glycerol 3-phosphate; 1-Acyl-sn-glycero-3-phosphocholine; 2-Acyl-sn-glycero-3-phosphocholine; Phosphatidyl-N-dimethylethanolamine; 1-Acyl-sn-glycero-3-phosphoethanolamine; 3-(O-Geranylgeranyl)-sn-glycerol 1-phosphate; 2,3-Bis-(O-geranylgeranyl)-sn-glycerol 1-phosphate; 2-Acyl-sn-glycero-3-phosphoethanolamine; 2-Acyl-sn-glycero-3-phosphoserine; Aminoacyl-phosphatidylglycerol; Cardiolipin; Triethanolamine; Diethanolamine; Phosphodimethylethanolamine; CDP-2,3-bis-(O-geranylgeranyl)-sn-glycerol; 1-Acyl-sn-glycero-3-phosphoserine; 1-Acyl-sn-glycero-3-phosphoglycerol; Monolysocardiolipin; Diacylglycerylhomoserine; Diacylglyceryl-N,N,N-trimethylhomoserine; 2,3-Bis-(O-geranylgeranyl)-sn-glycero-1-phospho-L-serine; 2,3-Bis-(O-phytanyl)-sn-glycerol 1-phosphate; Heptaprenylglyceryl phosphate; Heptaprenylglycerol; Diacetylheptaprenylglycerol

[Modules complete in this genome]
  Phosphatidylethanolamine (PE) biosynthesis, PA => PS => PE (M00093)

[Related pathways]
  Glycolysis / Gluconeogenesis; Glycine, serine and threonine metabolism; Glycerolipid metabolism; Inositol phosphate metabolism; Pyruvate metabolism
